AGORA2 Pseudomonas fluorescens Pf 5: Purine synthesis
Organism: Pseudomonas fluorescens Pf 5
12 reactions and 12 genes.
Reactions are grouped by the subsystem they have in other AGORA2 strains.

reaction | equation | compartment | EC | gene rule | PMID
ADSL1r: adenylsuccinate lyase | N6-(1,2-Dicarboxyethyl)-AMP <=> AMP + Fumarate | cytoplasm | 4.3.2.2 | PFL_RS19785 | -
ADSL2r: adenylosuccinate lyase | (S)-2-[5-Amino-1-(5-phospho-D-ribosyl)imidazole-4-carboxamido]succinate <=> 5-Amino-1-(5-Phospho-D-ribosyl)imidazole-4-carboxamide + Fumarate | cytoplasm | 4.3.2.2 | PFL_RS19785 | -
AICART: Phosphoribosylaminoimidazolecarboxamide Formyltransferase | 10-Formyltetrahydrofolate + 5-Amino-1-(5-Phospho-D-ribosyl)imidazole-4-carboxamide <=> 5-Formamido-1-(5-phospho-D-ribosyl)imidazole-4-carboxamide + 5,6,7,8-Tetrahydrofolate | cytoplasm | 2.1.2.3 | 220664.5.686_12.peg | -
IMPC: IMP Cyclohydrolase | H2O + IMP <=> 5-Formamido-1-(5-phospho-D-ribosyl)imidazole-4-carboxamide | cytoplasm | 2.1.2.3, 3.5.4.10 | 220664.5.686_12.peg | -
GLUPRT: Glutamine Phosphoribosyldiphosphate Amidotransferase | L-glutamine + H2O + 5-Phospho-alpha-D-ribose 1-diphosphate => L-glutamate + Diphosphate + 5-Phospho-beta-D-ribosylamine | cytoplasm | 2.4.2.14 | 220664.5.2109.peg | -
PRAGS: phosphoribosylglycinamide synthetase | ATP + Glycine + 5-Phospho-beta-D-ribosylamine => ADP + N1-(5-Phospho-D-ribosyl)glycinamide + H+ + phosphate | cytoplasm | 6.3.4.13 | 220664.5.685.peg | -
GARFTi: phosphoribosylglycinamide formyltransferase, irreversible | 10-Formyltetrahydrofolate + N1-(5-Phospho-D-ribosyl)glycinamide => N2-Formyl-N1-(5-phospho-D-ribosyl)glycinamide + H+ + 5,6,7,8-Tetrahydrofolate | cytoplasm | 2.1.2.2 | 220664.5.1118_4.peg or 220664.5.4546_3.peg | -
PRFGS: Phosphoribosylformylglycinamidine Synthase | ATP + N2-Formyl-N1-(5-phospho-D-ribosyl)glycinamide + L-glutamine + H2O => ADP + 2-(Formamido)-N1-(5-phospho-D-ribosyl)acetamidine + L-glutamate + H+ + phosphate | cytoplasm | 6.3.5.3 | 220664.5.1105_5_6.peg or 220664.5.1105_5_6.peg | -
PRAIS: phosphoribosylaminoimidazole synthase | ATP + 2-(Formamido)-N1-(5-phospho-D-ribosyl)acetamidine => ADP + 5-amino-1-(5-phospho-D-ribosyl)imidazole + 2 H+ + phosphate | cytoplasm | 6.3.3.1 | 220664.5.4545_8.peg | -
AIRC4: Phosphoribosylaminoimidazole carboxylase | 5-amino-1-(5-phospho-D-ribosyl)imidazole + ATP + Bicarbonate => 5-amino-1-(5-phospho-D-ribosyl)imidazole-4-carboxylate + ADP + H+ + phosphate | cytoplasm | 4.1.1.21 | 220664.5.6253_9.peg or 220664.5.6254_22.peg | -
PRASCSi: phosphoribosylaminoimidazolesuccinocarboxamide synthase | 5-amino-1-(5-phospho-D-ribosyl)imidazole-4-carboxylate + L-aspartate + ATP => (S)-2-[5-Amino-1-(5-phospho-D-ribosyl)imidazole-4-carboxamido]succinate + ADP + H+ + phosphate | cytoplasm | 6.3.2.6 | 220664.5.1494_10.peg | -
GART: GAR transformylase-T | ATP + Formate + N1-(5-Phospho-D-ribosyl)glycinamide => ADP + N2-Formyl-N1-(5-phospho-D-ribosyl)glycinamide + H+ + phosphate | cytoplasm | 2.1.2.- | PFL_RS05520 | -